Phospholipid metabolism in Nocardia nova SH22a

Class: Lipid metabolism. Proteins placed by automatic annotation (unreviewed entries).

Other members. Genes: NONO_c31840 (W5TL73), pgsA (NONO_c54160, W5TSK1)
